One subsystem of Gut microbiome atlas model msp_0617, a genome-scale metabolic model of unclassified Sutterellaceae (metagenomic species pangenome msp_0617): 8 reactions.
The model file names no subsystems; reactions are grouped by the subsystem or pathway that their identifiers have in BiGG, VMH, KEGG or MetaCyc, so a group may be only a fragment of its pathway.

1. Taurocholate amidohydrolase, EC 3.5.1.24
   H2O + Taurocholate ⇌ Taurine + Cholate  (cytosol)

2. chenodeoxycholoyltaurine amidohydrolase, EC 3.5.1.24, 3.5.1.74
   H2O + Taurochenodeoxycholate ⇌ Taurine + Chenodiol  (cytosol)

3. Glycochenodeoxycholate amidohydrolase, EC 3.5.1.24
   H2O + Glycochenodeoxycholate ⇌ Glycine + Chenodiol  (cytosol)

4. Glycocholate amidohydrolase, EC 3.5.1.24
   H2O + Glycocholate ⇌ Glycine + Cholate  (cytosol)

5. 3alpha,7alpha-Dihydroxy-5beta-cholestane:NAD+ oxidoreductase, EC 1.1.1.50, 1.1.1.53
   NADH + H+ + 7alpha-Hydroxy-5beta-cholestan-3-one → NAD + 5beta-Cholestane-3alpha,7alpha-diol  (cytosol)

6. 3alpha,7alpha-Dihydroxy-5beta-cholestane:NADP+ oxidoreductase, EC 1.1.1.50, 1.1.1.53
   NADPH + H+ + 7alpha-Hydroxy-5beta-cholestan-3-one → NADP + 5beta-Cholestane-3alpha,7alpha-diol  (cytosol)

7. 3alpha,7alpha,12alpha-Trihydroxy-5beta-cholestane:NAD+, EC 1.1.1.50, 1.1.1.53
   NADH + H+ + 7alpha,12alpha-Dihydroxy-5beta-cholestan-3-one → NAD + 3alpha,7alpha,12alpha-Trihydroxycoprostane  (cytosol)

8. 3alpha,7alpha,12alpha-Trihydroxy-5beta-cholestane:NADP+, EC 1.1.1.50, 1.1.1.53
   NADPH + H+ + 7alpha,12alpha-Dihydroxy-5beta-cholestan-3-one → NADP + 3alpha,7alpha,12alpha-Trihydroxycoprostane  (cytosol)

Subsystem: Primary bile acid biosynthesis